A KEGG organism pathway
Organism: Chryseobacterium nakagawai (Prokaryotes > Bacteria > Bacteroidota > Chryseobacterium)
The steps and any description are KEGG's general ones. This genome's genes are matched to them by orthology.

Reaction sequence 1:
1. Acetyl-[acyl-carrier protein] + Malonyl-[acyl-carrier protein] => Acetoacetyl-[acp]. Acetyl-[acyl-carrier protein] + Malonyl-[acyl-carrier protein] <=> Acetoacetyl-[acp] + CO2 + Acyl-carrier protein (R04355, EC 2.3.1.179, 2.3.1.41). Catalysed by 3-oxoacyl-[acyl-carrier-protein] synthase I: EG343_12470; 3-oxoacyl-[acyl-carrier-protein] synthase II: fabF (EG343_11420), EG343_12410, fabF (EG343_15300).
2. Acetoacetyl-[acp] <=> (3R)-3-Hydroxybutanoyl-[acyl-carrier protein]. (3R)-3-Hydroxybutanoyl-[acyl-carrier protein] + NADP+ <=> Acetoacetyl-[acp] + NADPH + H+ (R04533, EC 1.1.1.100). Catalysed by 3-oxoacyl-[acyl-carrier protein] reductase: fabG (EG343_12475), fabG (EG343_14090), EG343_24260.
3. (3R)-3-Hydroxybutanoyl-[acyl-carrier protein] <=> But-2-enoyl-[acyl-carrier protein]. (3R)-3-Hydroxybutanoyl-[acyl-carrier protein] <=> But-2-enoyl-[acyl-carrier protein] + H2O (R04428, EC 4.2.1.59). Catalysed by 3-hydroxyacyl-[acyl-carrier-protein] dehydratase: EG343_12355, EG343_12360, EG343_12435; UDP-3-O-[3-hydroxymyristoyl] N-acetylglucosamine deacetylase / 3-hydroxyacyl-[acyl-carrier-protein] dehydratase: EG343_08370.
4. But-2-enoyl-[acyl-carrier protein] <=> Butyryl-[acp]. Butyryl-[acp] + NAD+ <=> But-2-enoyl-[acyl-carrier protein] + NADH + H+ (R04429, EC 1.3.1.9). Catalysed by enoyl-[acyl-carrier protein] reductase I: EG343_00035; enoyl-[acyl-carrier protein] reductase II: EG343_20260. Alternatively: Butyryl-[acp] + NADP+ <=> But-2-enoyl-[acyl-carrier protein] + NADPH + H+ (R04430, EC 1.3.1.10). Catalysed by enoyl-[acyl-carrier protein] reductase I: EG343_00035.
5. Butyryl-[acp] + Malonyl-[acyl-carrier protein] => 3-Oxohexanoyl-[acp]. Butyryl-[acp] + Malonyl-[acyl-carrier protein] <=> 3-Oxohexanoyl-[acp] + CO2 + Acyl-carrier protein (R04952, EC 2.3.1.179, 2.3.1.41). Catalysed by 3-oxoacyl-[acyl-carrier-protein] synthase I: EG343_12470; 3-oxoacyl-[acyl-carrier-protein] synthase II: fabF, EG343_12410.
6. 3-Oxohexanoyl-[acp] <=> (3R)-3-Hydroxyhexanoyl-[acyl-carrier protein]. (3R)-3-Hydroxyhexanoyl-[acyl-carrier protein] + NADP+ <=> 3-Oxohexanoyl-[acp] + NADPH + H+ (R04953, EC 1.1.1.100). Catalysed by 3-oxoacyl-[acyl-carrier protein] reductase: fabG, EG343_24260.
7. (3R)-3-Hydroxyhexanoyl-[acyl-carrier protein] <=> trans-Hex-2-enoyl-[acp]. (3R)-3-Hydroxyhexanoyl-[acyl-carrier protein] <=> trans-Hex-2-enoyl-[acp] + H2O (R04954, EC 4.2.1.59). Catalysed by 3-hydroxyacyl-[acyl-carrier-protein] dehydratase: EG343_12355, EG343_12360, EG343_12435; UDP-3-O-[3-hydroxymyristoyl] N-acetylglucosamine deacetylase / 3-hydroxyacyl-[acyl-carrier-protein] dehydratase: EG343_08370.
8. trans-Hex-2-enoyl-[acp] <=> Hexanoyl-[acp]. Hexanoyl-[acp] + NAD+ <=> trans-Hex-2-enoyl-[acp] + NADH + H+ (R04955, EC 1.3.1.9). Catalysed by enoyl-[acyl-carrier protein] reductase I: EG343_00035; enoyl-[acyl-carrier protein] reductase II: EG343_20260. Alternatively: Hexanoyl-[acp] + NADP+ <=> trans-Hex-2-enoyl-[acp] + NADPH + H+ (R04956, EC 1.3.1.10). Catalysed by enoyl-[acyl-carrier protein] reductase I: EG343_00035.
9. Hexanoyl-[acp] + Malonyl-[acyl-carrier protein] => 3-Oxooctanoyl-[acp]. Hexanoyl-[acp] + Malonyl-[acyl-carrier protein] <=> 3-Oxooctanoyl-[acp] + CO2 + Acyl-carrier protein (R04957, EC 2.3.1.179, 2.3.1.41). Catalysed by 3-oxoacyl-[acyl-carrier-protein] synthase I: EG343_12470; 3-oxoacyl-[acyl-carrier-protein] synthase II: fabF, EG343_12410.
10. 3-Oxooctanoyl-[acp] <=> (3R)-3-Hydroxyoctanoyl-[acyl-carrier protein]. (3R)-3-Hydroxyoctanoyl-[acyl-carrier protein] + NADP+ <=> 3-Oxooctanoyl-[acp] + NADPH + H+ (R04536, EC 1.1.1.100). Catalysed by 3-oxoacyl-[acyl-carrier protein] reductase: fabG, EG343_24260.
11. (3R)-3-Hydroxyoctanoyl-[acyl-carrier protein] <=> trans-Oct-2-enoyl-[acp]. (3R)-3-Hydroxyoctanoyl-[acyl-carrier protein] <=> trans-Oct-2-enoyl-[acp] + H2O (R04537, EC 4.2.1.59). Catalysed by 3-hydroxyacyl-[acyl-carrier-protein] dehydratase: EG343_12355, EG343_12360, EG343_12435; UDP-3-O-[3-hydroxymyristoyl] N-acetylglucosamine deacetylase / 3-hydroxyacyl-[acyl-carrier-protein] dehydratase: EG343_08370.
12. trans-Oct-2-enoyl-[acp] <=> Octanoyl-[acp]. Octanoyl-[acp] + NAD+ <=> trans-Oct-2-enoyl-[acp] + NADH + H+ (R04958, EC 1.3.1.9). Catalysed by enoyl-[acyl-carrier protein] reductase I: EG343_00035; enoyl-[acyl-carrier protein] reductase II: EG343_20260. Alternatively: Octanoyl-[acp] + NADP+ <=> trans-Oct-2-enoyl-[acp] + NADPH + H+ (R04959, EC 1.3.1.10). Catalysed by enoyl-[acyl-carrier protein] reductase I: EG343_00035.
13. Octanoyl-[acp] + Malonyl-[acyl-carrier protein] => 3-Oxodecanoyl-[acp]. Octanoyl-[acp] + Malonyl-[acyl-carrier protein] <=> 3-Oxodecanoyl-[acp] + CO2 + Acyl-carrier protein (R04960, EC 2.3.1.179, 2.3.1.41). Catalysed by 3-oxoacyl-[acyl-carrier-protein] synthase I: EG343_12470; 3-oxoacyl-[acyl-carrier-protein] synthase II: fabF, EG343_12410.
14. 3-Oxodecanoyl-[acp] <=> (3R)-3-Hydroxydecanoyl-[acyl-carrier protein]. (3R)-3-Hydroxydecanoyl-[acyl-carrier protein] + NADP+ <=> 3-Oxodecanoyl-[acp] + NADPH (R04534, EC 1.1.1.100). Catalysed by 3-oxoacyl-[acyl-carrier protein] reductase: fabG, EG343_24260.
15. (3R)-3-Hydroxydecanoyl-[acyl-carrier protein] <=> trans-Dec-2-enoyl-[acp]. (3R)-3-Hydroxydecanoyl-[acyl-carrier protein] <=> trans-Dec-2-enoyl-[acp] + H2O (R04535, EC 4.2.1.59). Catalysed by 3-hydroxyacyl-[acyl-carrier-protein] dehydratase: EG343_12355, EG343_12360, EG343_12435; UDP-3-O-[3-hydroxymyristoyl] N-acetylglucosamine deacetylase / 3-hydroxyacyl-[acyl-carrier-protein] dehydratase: EG343_08370.
16. trans-Dec-2-enoyl-[acp] <=> Decanoyl-[acp]. Decanoyl-[acp] + NAD+ <=> trans-Dec-2-enoyl-[acp] + NADH + H+ (R04961, EC 1.3.1.9). Catalysed by enoyl-[acyl-carrier protein] reductase I: EG343_00035; enoyl-[acyl-carrier protein] reductase II: EG343_20260. Alternatively: Decanoyl-[acp] + NADP+ <=> trans-Dec-2-enoyl-[acp] + NADPH + H+ (R04962, EC 1.3.1.10). Catalysed by enoyl-[acyl-carrier protein] reductase I: EG343_00035.
17. Decanoyl-[acp] + Malonyl-[acyl-carrier protein] => 3-Oxododecanoyl-[acp]. Decanoyl-[acp] + Malonyl-[acyl-carrier protein] <=> 3-Oxododecanoyl-[acp] + CO2 + Acyl-carrier protein (R04963, EC 2.3.1.179, 2.3.1.41). Catalysed by 3-oxoacyl-[acyl-carrier-protein] synthase I: EG343_12470; 3-oxoacyl-[acyl-carrier-protein] synthase II: fabF, EG343_12410.
18. 3-Oxododecanoyl-[acp] <=> (3R)-3-Hydroxydodecanoyl-[acyl-carrier protein]. (3R)-3-Hydroxydodecanoyl-[acyl-carrier protein] + NADP+ <=> 3-Oxododecanoyl-[acp] + NADPH + H+ (R04964, EC 1.1.1.100). Catalysed by 3-oxoacyl-[acyl-carrier protein] reductase: fabG, EG343_24260.
19. (3R)-3-Hydroxydodecanoyl-[acyl-carrier protein] <=> trans-Dodec-2-enoyl-[acp]. (3R)-3-Hydroxydodecanoyl-[acyl-carrier protein] <=> trans-Dodec-2-enoyl-[acp] + H2O (R04965, EC 4.2.1.59). Catalysed by 3-hydroxyacyl-[acyl-carrier-protein] dehydratase: EG343_12355, EG343_12360, EG343_12435; UDP-3-O-[3-hydroxymyristoyl] N-acetylglucosamine deacetylase / 3-hydroxyacyl-[acyl-carrier-protein] dehydratase: EG343_08370.
20. trans-Dodec-2-enoyl-[acp] <=> Dodecanoyl-[acyl-carrier protein]. Dodecanoyl-[acyl-carrier protein] + NAD+ <=> trans-Dodec-2-enoyl-[acp] + NADH + H+ (R04724, EC 1.3.1.9). Catalysed by enoyl-[acyl-carrier protein] reductase I: EG343_00035; enoyl-[acyl-carrier protein] reductase II: EG343_20260. Alternatively: Dodecanoyl-[acyl-carrier protein] + NADP+ <=> trans-Dodec-2-enoyl-[acp] + NADPH + H+ (R04725, EC 1.3.1.10). Catalysed by enoyl-[acyl-carrier protein] reductase I: EG343_00035.
21. Dodecanoyl-[acyl-carrier protein] + Malonyl-[acyl-carrier protein] => 3-Oxotetradecanoyl-[acp]. Dodecanoyl-[acyl-carrier protein] + Malonyl-[acyl-carrier protein] <=> 3-Oxotetradecanoyl-[acp] + CO2 + Acyl-carrier protein (R04726, EC 2.3.1.179, 2.3.1.41). Catalysed by 3-oxoacyl-[acyl-carrier-protein] synthase I: EG343_12470; 3-oxoacyl-[acyl-carrier-protein] synthase II: fabF, EG343_12410.
22. 3-Oxotetradecanoyl-[acp] <=> (3R)-3-Hydroxytetradecanoyl-[acyl-carrier protein]. (3R)-3-Hydroxytetradecanoyl-[acyl-carrier protein] + NADP+ <=> 3-Oxotetradecanoyl-[acp] + NADPH + H+ (R04566, EC 1.1.1.100). Catalysed by 3-oxoacyl-[acyl-carrier protein] reductase: fabG, EG343_24260.
23. (3R)-3-Hydroxytetradecanoyl-[acyl-carrier protein] <=> trans-Tetradec-2-enoyl-[acp]. (3R)-3-Hydroxytetradecanoyl-[acyl-carrier protein] <=> trans-Tetradec-2-enoyl-[acp] + H2O (R04568, EC 4.2.1.59). Catalysed by 3-hydroxyacyl-[acyl-carrier-protein] dehydratase: EG343_12355, EG343_12360, EG343_12435; UDP-3-O-[3-hydroxymyristoyl] N-acetylglucosamine deacetylase / 3-hydroxyacyl-[acyl-carrier-protein] dehydratase: EG343_08370.
24. trans-Tetradec-2-enoyl-[acp] <=> Tetradecanoyl-[acp]. Tetradecanoyl-[acp] + NAD+ <=> trans-Tetradec-2-enoyl-[acp] + NADH + H+ (R04966, EC 1.3.1.9). Catalysed by enoyl-[acyl-carrier protein] reductase I: EG343_00035; enoyl-[acyl-carrier protein] reductase II: EG343_20260. Alternatively: Tetradecanoyl-[acp] + NADP+ <=> trans-Tetradec-2-enoyl-[acp] + NADPH + H+ (R04967, EC 1.3.1.10). Catalysed by enoyl-[acyl-carrier protein] reductase I: EG343_00035.
25. Tetradecanoyl-[acp] + Malonyl-[acyl-carrier protein] => 3-Oxohexadecanoyl-[acp]. Tetradecanoyl-[acp] + Malonyl-[acyl-carrier protein] <=> 3-Oxohexadecanoyl-[acp] + CO2 + Acyl-carrier protein (R04968, EC 2.3.1.179, 2.3.1.41). Catalysed by 3-oxoacyl-[acyl-carrier-protein] synthase I: EG343_12470; 3-oxoacyl-[acyl-carrier-protein] synthase II: fabF, EG343_12410.
26. 3-Oxohexadecanoyl-[acp] <=> (3R)-3-Hydroxypalmitoyl-[acyl-carrier protein]. (3R)-3-Hydroxypalmitoyl-[acyl-carrier protein] + NADP+ <=> 3-Oxohexadecanoyl-[acp] + NADPH + H+ (R04543, EC 1.1.1.100). Catalysed by 3-oxoacyl-[acyl-carrier protein] reductase: fabG, EG343_24260.
27. (3R)-3-Hydroxypalmitoyl-[acyl-carrier protein] <=> trans-Hexadec-2-enoyl-[acp]. (3R)-3-Hydroxypalmitoyl-[acyl-carrier protein] <=> trans-Hexadec-2-enoyl-[acp] + H2O (R04544, EC 4.2.1.59). Catalysed by 3-hydroxyacyl-[acyl-carrier-protein] dehydratase: EG343_12355, EG343_12360, EG343_12435; UDP-3-O-[3-hydroxymyristoyl] N-acetylglucosamine deacetylase / 3-hydroxyacyl-[acyl-carrier-protein] dehydratase: EG343_08370.
28. trans-Hexadec-2-enoyl-[acp] <=> Hexadecanoyl-[acp]. Hexadecanoyl-[acp] + NAD+ <=> trans-Hexadec-2-enoyl-[acp] + NADH + H+ (R04969, EC 1.3.1.9). Catalysed by enoyl-[acyl-carrier protein] reductase I: EG343_00035; enoyl-[acyl-carrier protein] reductase II: EG343_20260. Alternatively: Hexadecanoyl-[acp] + NADP+ <=> trans-Hexadec-2-enoyl-[acp] + NADPH + H+ (R04970, EC 1.3.1.10). Catalysed by enoyl-[acyl-carrier protein] reductase I: EG343_00035.

Reaction sequence 2 (genes listed for only part of it):
1. Acetyl-CoA <=> Malonyl-CoA. ATP + Acetyl-CoA + HCO3- <=> ADP + Orthophosphate + Malonyl-CoA (R00742, EC 6.4.1.2). Catalysed by acetyl-CoA carboxylase, biotin carboxylase subunit: accC (EG343_11830); acetyl-CoA carboxylase carboxyl transferase subunit alpha: EG343_11875; acetyl-CoA carboxylase carboxyl transferase subunit beta: accD (EG343_14355); acetyl-CoA carboxylase biotin carboxyl carrier protein: accB (EG343_11825).
2. Malonyl-CoA => Malonyl-[acyl-carrier protein]. Malonyl-CoA + Acyl-carrier protein <=> CoA + Malonyl-[acyl-carrier protein] (R01626, EC 2.3.1.39). Catalysed by [acyl-carrier-protein] S-malonyltransferase: fabD (EG343_16000).
3. From the substrate of step 1: Acetyl-CoA => Acetyl-[acyl-carrier protein]. Reaction R01624. No gene is listed for this step.
4. Acetyl-[acyl-carrier protein] + Malonyl-[acyl-carrier protein] => Acetoacetyl-[acp]. Reaction R04355 (EG343_12470, fabF, EG343_12410), as in step 1 of reaction sequence 1.
Alternative to steps 3-4: Acetyl-CoA + Malonyl-[acyl-carrier protein] => Acetoacetyl-[acp]. Acetyl-CoA + Malonyl-[acyl-carrier protein] <=> Acetoacetyl-[acp] + CoA + CO2 (R10707, EC 2.3.1.180). Catalysed by 3-oxoacyl-[acyl-carrier-protein] synthase III: EG343_00635, EG343_01470, EG343_06770, EG343_12350, EG343_15775, EG343_23210.

Further reactions:
Hexadecanoic acid => Palmitoyl-CoA. ATP + Hexadecanoic acid + CoA <=> AMP + Palmitoyl-CoA + Diphosphate (R01280, EC 6.2.1.3). Catalysed by long-chain-fatty-acid---CoA ligase: EG343_07050, EG343_22495.
Acyl-[acyl-carrier protein] + Malonyl-[acyl-carrier protein] => 3-Oxoacyl-[acyl-carrier protein]. Acyl-[acyl-carrier protein] + Malonyl-[acyl-carrier protein] <=> 3-Oxoacyl-[acyl-carrier protein] + CO2 + Acyl-carrier protein (R02768, EC 2.3.1.179, 2.3.1.41). Catalysed by 3-oxoacyl-[acyl-carrier-protein] synthase I: EG343_12470; 3-oxoacyl-[acyl-carrier-protein] synthase II: fabF, EG343_12410.
3-Oxoacyl-[acyl-carrier protein] <=> (3R)-3-Hydroxyacyl-[acyl-carrier protein]. (3R)-3-Hydroxyacyl-[acyl-carrier protein] + NADP+ <=> 3-Oxoacyl-[acyl-carrier protein] + NADPH + H+ (R02767, EC 1.1.1.100). Catalysed by 3-oxoacyl-[acyl-carrier protein] reductase: fabG, EG343_24260.
(3R)-3-Hydroxyacyl-[acyl-carrier protein] <=> trans-2,3-Dehydroacyl-[acyl-carrier protein]. (3R)-3-Hydroxyacyl-[acyl-carrier protein] <=> trans-2,3-Dehydroacyl-[acyl-carrier protein] + H2O (R10208, EC 4.2.1.59). Catalysed by 3-hydroxyacyl-[acyl-carrier-protein] dehydratase: EG343_12355, EG343_12360, EG343_12435; UDP-3-O-[3-hydroxymyristoyl] N-acetylglucosamine deacetylase / 3-hydroxyacyl-[acyl-carrier-protein] dehydratase: EG343_08370.
trans-2,3-Dehydroacyl-[acyl-carrier protein] <=> Acyl-[acyl-carrier protein]. Acyl-[acyl-carrier protein] + NAD+ <=> trans-2,3-Dehydroacyl-[acyl-carrier protein] + NADH + H+ (R01403, EC 1.3.1.9). Catalysed by enoyl-[acyl-carrier protein] reductase I: EG343_00035; enoyl-[acyl-carrier protein] reductase II: EG343_20260.
trans-2,3-Dehydroacyl-[acyl-carrier protein] <=> Acyl-[acyl-carrier protein]. Acyl-[acyl-carrier protein] + NADP+ <=> trans-2,3-Dehydroacyl-[acyl-carrier protein] + NADPH + H+ (R01404, EC 1.3.1.10). Catalysed by enoyl-[acyl-carrier protein] reductase I: EG343_00035.
Hexadecanoyl-[acp] + Malonyl-[acyl-carrier protein] => 3-Oxostearoyl-[acp]. Hexadecanoyl-[acp] + Malonyl-[acyl-carrier protein] <=> 3-Oxostearoyl-[acp] + Acyl-carrier protein + CO2 (R07762, EC 2.3.1.179, 2.3.1.41). Catalysed by 3-oxoacyl-[acyl-carrier-protein] synthase I: EG343_12470; 3-oxoacyl-[acyl-carrier-protein] synthase II: fabF, EG343_12410.
3-Oxostearoyl-[acp] <=> (3R)-3-Hydroxyoctadecanoyl-[acyl-carrier protein]. 3-Oxostearoyl-[acp] + NADPH + H+ <=> (3R)-3-Hydroxyoctadecanoyl-[acyl-carrier protein] + NADP+ (R07763, EC 1.1.1.100). Catalysed by 3-oxoacyl-[acyl-carrier protein] reductase: fabG, EG343_24260.
(3R)-3-Hydroxyoctadecanoyl-[acyl-carrier protein] <=> (2E)-Octadecenoyl-[acp]. (3R)-3-Hydroxyoctadecanoyl-[acyl-carrier protein] <=> (2E)-Octadecenoyl-[acp] + H2O (R07764, EC 2.3.1.-, 4.2.1.-). Catalysed by 3-hydroxyacyl-[acyl-carrier-protein] dehydratase: EG343_12355, EG343_12360, EG343_12435.
(2E)-Octadecenoyl-[acp] <=> Octadecanoyl-[acyl-carrier protein]. (2E)-Octadecenoyl-[acp] + NADH + H+ <=> Octadecanoyl-[acyl-carrier protein] + NAD+ (R07765, EC 1.3.1.9). Catalysed by enoyl-[acyl-carrier protein] reductase I: EG343_00035; enoyl-[acyl-carrier protein] reductase II: EG343_20260.
Octadecanoyl-[acyl-carrier protein] => Oleoyl-[acyl-carrier protein]. Octadecanoyl-[acyl-carrier protein] + 2 Reduced ferredoxin + Oxygen + 2 H+ <=> Oleoyl-[acyl-carrier protein] + 2 Oxidized ferredoxin + 2 H2O (R03370, EC 1.14.19.2). Catalysed by acyl-[acyl-carrier protein] desaturase: EG343_00100.
Hexadecanoyl-[acp] => Hexadecenoyl-[acyl-carrier protein]. Hexadecanoyl-[acp] + 2 Reduced ferredoxin + Oxygen + 2 H+ <=> Hexadecenoyl-[acyl-carrier protein] + 2 Oxidized ferredoxin + 2 H2O (R08161, EC 1.14.19.2). Catalysed by acyl-[acyl-carrier protein] desaturase: EG343_00100.
Long-chain fatty acid => Long-chain acyl-CoA. ATP + Long-chain fatty acid + CoA <=> AMP + Diphosphate + Long-chain acyl-CoA (R00390, EC 6.2.1.3). Catalysed by long-chain-fatty-acid---CoA ligase: EG343_07050, EG343_22495.

Other genes on the map:
EG343_06395: acyl carrier protein [K02078]
EG343_11415: acyl carrier protein [K02078]
EG343_12405: acyl carrier protein [K02078]
EG343_12465: acyl carrier protein [K02078]
EG343_15780: acyl carrier protein [K02078]

This pathway is Fatty acid biosynthesis - Chryseobacterium nakagawai.
KEGG pathway cnk00061
Class: Metabolism > Lipid metabolism

Modules complete in this genome:
beta-Oxidation, acyl-CoA synthesis (M00086)
Fatty acid biosynthesis, initiation (M00082)
Fatty acid biosynthesis, elongation (M00083)
